Organism: Homo sapiens

Components:
1. ZNF195 (Zinc finger protein 195, UniProt O14628)
2. ZNF718 (Zinc finger protein 718, UniProt Q3SXZ3)
3. ZNF333 (Zinc finger protein 333, UniProt Q96JL9)

hu.MAP: huMAP3_15173.1
Evidence: machine learning method evidence used in automatic assertion (ECO:0008004)

Complex: Predicted complex ZNF195-ZNF333-ZNF718
Complex Portal accession: CPX-18477